MapMan bin: Amino acid metabolism > biosynthesis > aspartate family > aspartate-derived amino acids > bifunctional homoserine dehydrogenase and aspartate kinase
Species: Calamus simplicifolius
Database: MapMan bin assignment (PLAZA 5.0)
Identifier: 4.1.2.2.4
Parent bin: Amino acid metabolism > biosynthesis > aspartate family > aspartate-derived amino acids

Genes assigned to this bin (1):
- CALSI_Maker00037165
